# One carbon pool by folate - Paracoccus fistulariae
KEGG pathway pfis00670
Organism: Paracoccus fistulariae (Prokaryotes > Bacteria > Alphaproteobacteria > Paracoccus)
The steps and any description are KEGG's general ones. This genome's genes are matched to them by orthology.
Only part of this genome's gene assignments is listed here.
Class: Metabolism > Metabolism of cofactors and vitamins

C1-unit interconversion, prokaryotes (module M00140, partly present)
1. Tetrahydrofolate <=> 5,10-Methylenetetrahydrofolate. 5,10-Methylenetetrahydrofolate + Glycine + H2O <=> Tetrahydrofolate + L-Serine (R00945, EC 2.1.2.1). Catalysed by glycine hydroxymethyltransferase: JHX87_05710.
2. 5,10-Methylenetetrahydrofolate <=> 5,10-Methenyltetrahydrofolate. 5,10-Methylenetetrahydrofolate + NADP+ <=> 5,10-Methenyltetrahydrofolate + NADPH (R01220, EC 1.5.1.5). Catalysed by methylenetetrahydrofolate dehydrogenase (NADP+) / methenyltetrahydrofolate cyclohydrolase: folD (JHX87_09115).
3. 5,10-Methenyltetrahydrofolate <=> 10-Formyltetrahydrofolate. 5,10-Methenyltetrahydrofolate + H2O <=> 10-Formyltetrahydrofolate + H+ (R01655, EC 3.5.4.9). Catalysed by methylenetetrahydrofolate dehydrogenase (NADP+) / methenyltetrahydrofolate cyclohydrolase: folD.
4. 10-Formyltetrahydrofolate <=> Tetrahydrofolate. Reaction R00943.

Further reactions
- Choline => Betaine aldehyde. Choline + Acceptor <=> Betaine aldehyde + Reduced acceptor (R01025, EC 1.1.99.1). Catalysed by choline dehydrogenase: betA (JHX87_01245).
- 5-Methyltetrahydrofolate <=> Tetrahydrofolate. 5-Methyltetrahydrofolate + L-Homocysteine <=> Tetrahydrofolate + L-Methionine (R00946, EC 2.1.1.13). Catalysed by 5-methyltetrahydrofolate--homocysteine methyltransferase: metH (JHX87_03965).
- Tetrahydrofolate <=> 5,10-Methylenetetrahydrofolate. [Protein]-S8-aminomethyldihydrolipoyllysine + Tetrahydrofolate <=> Dihydrolipoylprotein + 5,10-Methylenetetrahydrofolate + Ammonia (R04125, EC 2.1.2.10). Catalysed by glycine cleavage system T protein (aminomethyltransferase): gcvT (JHX87_12625).
- 5,10-Methylenetetrahydrofolate => 5-Methyltetrahydrofolate. 5-Methyltetrahydrofolate + NAD+ <=> 5,10-Methylenetetrahydrofolate + NADH + H+ (R07168, EC 1.5.1.54). Catalysed by methylenetetrahydrofolate reductase (NADH): metF (JHX87_10555).
- 5,10-Methenyltetrahydrofolate => Folinic acid. Folinic acid <=> 5,10-Methenyltetrahydrofolate + H2O (R02300, EC 2.1.2.10). Catalysed by glycine cleavage system T protein (aminomethyltransferase): gcvT.
- 5,10-Methenyltetrahydrofolate => Tetrahydrofolate. 5'-Phosphoribosylglycinamide + 5,10-Methenyltetrahydrofolate + H2O <=> 5'-Phosphoribosyl-N-formylglycinamide + Tetrahydrofolate (R04326, EC 2.1.2.2). Catalysed by phosphoribosylglycinamide formyltransferase 1: JHX87_02575.
- 10-Formyltetrahydrofolate => Tetrahydrofolate. 10-Formyltetrahydrofolate + H2O <=> Formate + Tetrahydrofolate (R00944, EC 3.5.1.10). Catalysed by formyltetrahydrofolate deformylase: purU (JHX87_15080).
- 10-Formyltetrahydrofolate <=> Tetrahydrofolate. 10-Formyltetrahydrofolate + 5'-Phosphoribosylglycinamide <=> Tetrahydrofolate + 5'-Phosphoribosyl-N-formylglycinamide (R04325, EC 2.1.2.2). Catalysed by phosphoribosylglycinamide formyltransferase 1: JHX87_02575.
- 10-Formyltetrahydrofolate <=> Tetrahydrofolate. 10-Formyltetrahydrofolate + 1-(5'-Phosphoribosyl)-5-amino-4-imidazolecarboxamide <=> Tetrahydrofolate + 1-(5'-Phosphoribosyl)-5-formamido-4-imidazolecarboxamide (R04560, EC 2.1.2.3). Catalysed by phosphoribosylaminoimidazolecarboxamide formyltransferase / IMP cyclohydrolase: purH (JHX87_11575).

Other genes on the map
- gcvP (JHX87_12615): aminomethyl-transferring glycine dehydrogenase [K00281; EC 1.4.4.2]
- lpdA (JHX87_04150): dihydrolipoyl dehydrogenase [K00382; EC 1.8.1.4]
- lpdA (JHX87_05285): dihydrolipoyl dehydrogenase [K00382; EC 1.8.1.4]
- lpdA (JHX87_06550): dihydrolipoyl dehydrogenase [K00382; EC 1.8.1.4]
- gcvH (JHX87_12620): glycine cleavage system protein GcvH [K02437]

Modules complete in this genome
- Glycine cleavage system (M00621)
